Carbohydrate-active enzymes of one genome, by CAZy family (locus or protein name [GenBank protein]).
Glycoside Hydrolases (GH) in 34 proteins; GlycosylTransferases (GT) in 49 proteins; Polysaccharide Lyases (PL) in 2 proteins; Carbohydrate Esterases (CE) in 4 proteins; Auxiliary Activitys (AA) in 2 proteins; Carbohydrate-Binding Modules (CBM) in 9 proteins

GH3
  PHLH6_13620 (BglX) [BBP69358.1]
  PHLH6_39640 (NagZ) [BBP71960.1]
GH13
  PHLH6_47040 [BBP72700.1]
  PHLH6_30250 [BBP71021.1]
  PHLH6_30390 [BBP71035.1]
  PHLH6_30400 (GlgE) [BBP71036.1]
GH15
  PHLH6_19340 [BBP69930.1]
GH17
  PHLH6_16940 (NdvC) [BBP69690.1]
GH17+GT2
  PHLH6_11540 (NdvB) [BBP69150.1]
GH18
  PHLH6_36310 [BBP71627.1]
GH19
  PHLH6_12390 [BBP69235.1]
GH23
  PHLH6_41150 [BBP72111.1]
  PHLH6_10490 (MltF) [BBP69045.1]
  PHLH6_21000 [BBP70096.1]
  PHLH6_39770 [BBP71973.1]
GH23+CBM50+CBM50
  PHLH6_24390 (MltD) [BBP70435.1]
GH32
  PHLH6_28890 [BBP70885.1]
GH50
  PHLH6_12920 [BBP69288.1]
GH73
  PHLH6_15870 (FlgJ) [BBP69583.1]
GH77
  PHLH6_30240 (MalQ) [BBP71020.1]
GH102
  PHLH6_54020 [BBP73398.1]
GH103
  PHLH6_50870 [BBP73083.1]
  PHLH6_50940 (MltB) [BBP73090.1]
GH186
  PHLH6_03830 (OpgG) [BBP68379.1]
  PHLH6_10880 (OpgD) [BBP69084.1]
GHnc
  PHLH6_39380 [BBP71934.1]
  PHLH6_57310 [BBP73727.1]
  PHLH6_26720 [BBP70668.1]
  PHLH6_42400 [BBP72236.1]
  PHLH6_50930 [BBP73089.1]
GT2
  PHLH6_21430 [BBP70139.1]
  PHLH6_05000 [BBP68496.1]
  PHLH6_03840 (OpgH) [BBP68380.1]
  PHLH6_14480 [BBP69444.1]
  PHLH6_01780 (HmsR) [BBP68174.1]
  PHLH6_10080 (Alg8) [BBP69004.1]
  PHLH6_21440 [BBP70140.1]
  PHLH6_41480 [BBP72144.1]
  PHLH6_04590 [BBP68455.1]
  PHLH6_41440 [BBP72140.1]
  PHLH6_41380 (RfbN) [BBP72134.1]
  PHLH6_41390 [BBP72135.1]
  PHLH6_29070 (ArnC) [BBP70903.1]
  PHLH6_30310 [BBP71027.1]
  PHLH6_16040 [BBP69600.1]
GT2+GT2+GT4
  PHLH6_15910 [BBP69587.1]
GT4
  PHLH6_58580 (WbpX) [BBP73854.1]
  PHLH6_09200 [BBP68916.1]
  PHLH6_58520 [BBP73848.1]
  PHLH6_41370 [BBP72133.1]
  PHLH6_58600 (WbpZ) [BBP73856.1]
  PHLH6_58510 [BBP73847.1]
  PHLH6_45300 [BBP72526.1]
  PHLH6_58590 (WbpY) [BBP73855.1]
  PHLH6_39350 [BBP71931.1]
  PHLH6_04930 [BBP68489.1]
  PHLH6_21460 [BBP70142.1]
GT5
  PHLH6_30220 (GlgA) [BBP71018.1]
GT9
  PHLH6_04920 [BBP68488.1]
  PHLH6_04910 [BBP68487.1]
GT19
  PHLH6_11780 (LpxB) [BBP69174.1]
GT28
  PHLH6_47880 (MurG) [BBP72784.1]
GT30
  PHLH6_05150 (KdtA) [BBP68511.1]
GT35
  PHLH6_03590 [BBP68355.1]
GT44
  PHLH6_06510 [BBP68647.1]
  PHLH6_06500 [BBP68646.1]
GT51
  PHLH6_49190 [BBP72915.1]
  PHLH6_04160 [BBP68412.1]
  PHLH6_54630 (MtgA) [BBP73459.1]
GT83
  PHLH6_29010 (Arnt_1) [BBP70897.1]
  PHLH6_29100 (Arnt_2) [BBP70906.1]
GT104
  PHLH6_40940 [BBP72090.1]
GT119
  PHLH6_47890 (FtsW) [BBP72785.1]
  PHLH6_50950 (RodA) [BBP73091.1]
GT121
  PHLH6_21450 [BBP70141.1]
GTnc
  PHLH6_26820 [BBP70678.1]
  PHLH6_16090 [BBP69605.1]
PL5
  PHLH6_10020 (AlgL) [BBP68998.1]
PL7
  PHLH6_53850 [BBP73381.1]
CE4
  PHLH6_17940 [BBP69790.1]
CE4+GH153
  PHLH6_01770 (HmsF) [BBP68173.1]
CE9
  PHLH6_10560 [BBP69052.1]
CE11
  PHLH6_47820 (LpxC) [BBP72778.1]
AA10
  PHLH6_36320 [BBP71628.1]
AA10+CBM73
  PHLH6_04290 (GbpA) [BBP68425.1]
CBM48+GH13
  PHLH6_30380 (GlgB) [BBP71034.1]
  PHLH6_30270 [BBP71023.1]
  PHLH6_30230 [BBP71019.1]
CBM50
  PHLH6_02860 [BBP68282.1]
  PHLH6_11950 [BBP69191.1]
  PHLH6_05560 [BBP68552.1]
  PHLH6_00200 [BBP68016.1]

The entry described above is Pseudomonas sp. Seg1.